Homologous recombination - Onychostoma macrolepis
KEGG pathway omc03440
Organism: Onychostoma macrolepis (Eukaryotes > Animals > Fishes > Cypriniformes)
Derived from the reference map by orthology, which does not show that the pathway is active here.
Class: Genetic Information Processing > Replication and repair

Homologous recombination (HR) is essential for the accurate repair of DNA double-strand breaks (DSBs), potentially lethal lesions. HR takes place in the late S-G2 phase of the cell cycle and involves the generation of a single-stranded region of DNA, followed by strand invasion, formation of a Holliday junction, DNA synthesis using the intact strand as a template, branch migration and resolution. It is investigated that RecA/Rad51 family proteins play a central role. The breast cancer susceptibility protein Brca2 and the RecQ helicase BLM (Bloom syndrome mutated) are tumor suppressors that maintain genome integrity, at least in part, through HR.

Interactions and regulation (reference wiring, genes placed by orthology):
- Key: -> activation, -| inhibition, => induced expression, =| repressed expression, --- binding, -+- dissociation, ..> indirect effect, -/- lost interaction, ... state change.
- rad50 --- mre11a; rbbp8
- rad50 is linked to nbn (relation type not given)
- rbbp8 --- mre11a
- brip1 --- topbp1
- babam1 --- babam2; brcc3; abraxas1
- babam1 is linked to uimc1 (relation type not given)
- palb2 --- brca2
- brca2 --- sem1
- sycp3 -| brca2

Genes:
- 131552562: polyribonucleotide nucleotidyltransferase [K00962; EC 2.7.7.8]
- cdk1 (131523039): cyclin-dependent kinase 1 [K02087; EC 2.7.11.22, 2.7.11.23]
- cdk2 (131549328): cyclin-dependent kinase 2 isoform X1 [K02206; EC 2.7.11.22]
- mcm5 (131536624): DNA replication licensing factor MCM5 [K02209; EC 5.6.2.3]
- mcm7 (131552917): DNA replication licensing factor MCM7 [K02210; EC 5.6.2.3]
- mcm4 (131532949): DNA replication licensing factor MCM4 [K02212; EC 5.6.2.3]
- chek1 (131529448): serine/threonine-protein kinase Chk1 [K02216; EC 2.7.11.1]
- pold1 (131536397): DNA polymerase delta catalytic subunit [K02327; EC 2.7.7.7]
- pold2 (131545817): DNA polymerase delta subunit 2 [K02328]
- mcm2 (131529789): DNA replication licensing factor MCM2 [K02540; EC 5.6.2.3]
- mcm3 (131527698): DNA replication licensing factor MCM3 [K02541; EC 5.6.2.3]
- 131527743: LOW QUALITY PROTEIN: maternal DNA replication licensing factor mcm3-like [K02541; EC 5.6.2.3]
- 131527745: LOW QUALITY PROTEIN: maternal DNA replication licensing factor mcm3-like [K02541; EC 5.6.2.3]
- mcm6l (131524628): MCM6 minichromosome maintenance deficient 6, like [K02542; EC 5.6.2.3]
- mcm6 (131542304): DNA replication licensing factor MCM6 [K02542; EC 5.6.2.3]
- rad1 (131520955): cell cycle checkpoint protein [K02830; EC 3.1.11.2]
- ssbp1 (131539106): single-stranded DNA-binding protein, mitochondrial [K03111]
- top3a (131536422): DNA topoisomerase III [K03165; EC 5.6.2.1]
- top3b (131541679): DNA topoisomerase III [K03165; EC 5.6.2.1]
- pold3 (131529543): DNA polymerase delta subunit 3 [K03504]
- pold4 (131541790): DNA polymerase delta subunit 4 [K03505]
- tp53 (131541252): cellular tumor antigen p53 isoform X1 [K04451]
- 131543330: cellular tumor antigen p53-like [K04451]
- rad51 (131526830): DNA repair protein RAD51 homolog 1 [K04482]
- atm (131520335): serine-protein kinase ATM isoform X1 [K04728; EC 2.7.11.1]
- atr (131529355): serine/threonine-protein kinase ATR [K06640; EC 2.7.11.1]
- chek2 (131540908): serine/threonine-protein kinase Chk2 [K06641; EC 2.7.11.1]
- rad17 (131541520): cell cycle checkpoint protein [K06662]
- rpa1 (131520307): replication protein A 70 kDa DNA-binding subunit [K07466]
- mlh1 (131551713): DNA mismatch repair protein MLH1 [K08734]
- msh6 (131551914): DNA mismatch repair protein MSH6 [K08737]
- brca2 (131520506): breast cancer type 2 susceptibility protein [K08775]
- mus81 (131544162): crossover junction endonuclease MUS81 [K08991; EC 3.1.22.-]
- slx4 (131530536): structure-specific endonuclease subunit SLX4 isoform X1 [K10484]
- ube2na (131524791): ubiquitin-conjugating enzyme E2Na [K10580; EC 2.3.2.23]
- ube2nb (131539616): ubiquitin-conjugating enzyme E2Nb [K10580; EC 2.3.2.23]
- herc2 (131542000): LOW QUALITY PROTEIN: E3 ubiquitin-protein ligase HERC2 [K10595; EC 2.3.2.26]
- rad18 (131542226): E3 ubiquitin-protein ligase RAD18 isoform X1 [K10627; EC 2.3.2.27]
- rnf8 (131527671): E3 ubiquitin-protein ligase rnf8 isoform X1 [K10667; EC 2.3.2.27]
- bard1 (131546465): BRCA1-associated RING domain protein 1 isoform X1 [K10683]
- ube2v2 (131533466): ubiquitin-conjugating enzyme E2 variant [K10704]
- ube2v1 (131549279): ubiquitin-conjugating enzyme E2 variant [K10704]
- topbp1 (131533401): topoisomerase (DNA) II binding protein 1 [K10728]
- recql4 (131525609): ATP-dependent DNA helicase Q4 [K10730; EC 5.6.2.4]
- rpa2 (131521297): replication protein A 32 kDa subunit isoform X1 [K10739]
- rpa3 (131525372): replication protein A 14 kDa subunit [K10740]
- dna2 (131552811): DNA replication ATP-dependent helicase/nuclease DNA2 [K10742; EC 5.6.2.3, 3.1.-.-]
- exo1 (131523601): exonuclease 1 [K10746; EC 3.1.-.-]
- lig1 (131530647): DNA ligase 1 isoform X1 [K10747; EC 6.5.1.1, 6.5.1.6, 6.5.1.7]
- mre11a (131554396): double-strand break repair protein MRE11 [K10865]
- rad50 (131528846): DNA repair protein RAD50 [K10866; EC 3.6.-.-]
- nbn (131521788): nibrin [K10867]
- rad51b (131527632): RAD51-like protein 1 [K10869]
- rad51c (131548017): RAD51-like protein 2 [K10870]
- rad51d (131540461): RAD51-like protein 3 [K10871]
- rad52 (131534498): DNA repair and recombination protein RAD52 [K10873]
- rad54l (131542902): DNA repair and recombination protein RAD54 and RAD54-like protein [K10875; EC 5.6.2.-]
- rad54b (131521591): DNA repair and recombination protein RAD54B [K10877; EC 5.6.2.-]
- xrcc2 (131533279): DNA-repair protein XRCC2 [K10879]
- xrcc3 (131527076): DNA-repair protein XRCC3 [K10880]
- sem1 (131525492): 26S proteasome complex subunit SEM1 [K10881]
- fancm (131523637): fanconi anemia group M protein [K10896]
- palb2 (131538164): partner and localizer of BRCA2 [K10897]
- wrn (131547892): werner syndrome ATP-dependent helicase [K10900; EC 5.6.2.4]
- blm (131523961): bloom syndrome protein [K10901; EC 5.6.2.4]
- recql5 (131536613): ATP-dependent DNA helicase Q5 [K10902; EC 5.6.2.4]
- hus1 (131533320): HUS1 checkpoint protein [K10903]
- atrip (131530519): ATR interacting protein [K10905]
- rmi1 (131545166): RecQ-mediated genome instability protein 1 [K10990]
- rad9a (131553206): cell cycle checkpoint control protein RAD9A [K10994; EC 3.1.11.2]
- 131529200: core histone macro-H2A.1 isoform X1 [K11251]
- 131534345: histone H2A-like [K11251]
- 131534348: histone H2A-like [K11251]
- 131534349: histone H2A-like [K11251]
- 131534350: histone H2A-like [K11251]
- 131534351: histone H2A-like [K11251]
- 131534352: histone H2A-like [K11251]
- 131534353: histone H2A-like [K11251]
- 131534354: histone H2A-like [K11251]
- 131534355: histone H2A-like [K11251]
- 131534356: histone H2A-like [K11251]
- 131534358: histone H2A-like [K11251]
- 131534385: histone H2A [K11251]
- 131539051: histone H2A, sperm [K11251]
- 131540175: histone H2AX [K11251]
- 131541471: LOW QUALITY PROTEIN: histone H2A.V [K11251]
- 131543336: histone H2A.Z-like [K11251]
- 131543482: histone H2A-like [K11251]
- 131543483: histone H2A-like [K11251]
- 131543484: histone H2A-like [K11251]
- 131543485: histone H2A-like [K11251]
- 131543486: histone H2A-like [K11251]
- 131544192: histone H2A-like [K11251]
- 131544193: histone H2A-like [K11251]
- 131544194: histone H2A-like [K11251]
- 131544840: histone H2A-like [K11251]
- 131547720: histone H2A.Z [K11251]
- 131548355: histone H2A-beta, sperm-like [K11251]
- 131548549: histone H2A [K11251]
- 131552607: core histone macro-H2A.2 [K11251]
- pds5b (131520281): sister chromatid cohesion protein PDS5 homolog B [K11267]
- pds5a (131537559): sister chromatid cohesion protein PDS5 homolog A isoform X1 [K11267]
- 131533330: histone H1.0 [K11275]
- 131534326: histone H1-like [K11275]
- 131534327: histone H1-like [K11275]
- 131534328: histone H1-like [K11275]
- 131534329: histone H1-like [K11275]
- 131534330: histone H1-like [K11275]
- 131534331: histone H1 [K11275]
- 131534332: histone H1-like [K11275]
- 131540781: histone H1 [K11275]
- h1-10 (131542132): histone H1.10 [K11275]
- 131543472: histone H1-like [K11275]
- 131543473: histone H1-like [K11275]
- 131543507: histone H1-like [K11275]
- 131544184: histone H1-like [K11275]
- 131544185: histone H1-like [K11275]
- 131544205: histone H1-like [K11275]
- 131544829: histone H1-like [K11275]
- 131544849: histone H1-like [K11275]
- brcc3 (131529216): lys-63-specific deubiquitinase isoform X1 [K11864; EC 3.4.19.-]
- babam2 (131523051): BRISC and BRCA1-A complex member 2 [K12173]
- slx1b (131545011): structure-specific endonuclease subunit SLX1 [K15078; EC 3.6.1.-]
- pif1 (131525383): ATP-dependent DNA helicase PIF1 [K15255; EC 5.6.2.3]
- gen1 (131538346): holliday junction resolvase GEN1/YEN1 [K15338; EC 3.1.-.-]
- brip1 (131554130): fanconi anemia group J protein [K15362; EC 5.6.2.3]
- rmi2 (131537830): RecQ-mediated genome instability protein 2 [K15365]
- pias4a (131530275): E3 SUMO-protein ligase PIAS4-A [K16065; EC 2.3.2.27]
- pias4b (131552258): LOW QUALITY PROTEIN: E3 SUMO-protein ligase PIAS4b [K16065; EC 2.3.2.27]
- sycp3 (131534419): synaptonemal complex protein 3 [K19528]
- rbbp8 (131532989): DNA endonuclease RBBP8 [K20773; EC 3.1.-.-]
- abraxas1 (131528966): BRCA1-A complex subunit Abraxas [K20774]
- uimc1 (131528590): BRCA1-A complex subunit RAP80 [K20775]
- babam1 (131549367): BRISC and BRCA1-A complex member 1 [K20776]
- rnf168 (131521014): E3 ubiquitin-protein ligase rnf168 [K20779; EC 2.3.2.31]
- mdc1 (131521525): mediator of DNA damage checkpoint protein 1 [K20780]
- tp53bp1 (131543694): tumor suppressor p53-binding protein 1 [K20915]
- nsmce2 (131522441): E3 SUMO-protein ligase NSE2 [K22756; EC 2.3.2.-]
- fignl1 (131552048): fidgetin-like protein 1 isoform X1 [K22766; EC 5.6.2.-]
- smc5 (131547904): structural maintenance of chromosomes protein 5 [K22803]
- smc6 (131522401): structural maintenance of chromosomes protein 6 [K22804]
- smc6 (131523189): structural maintenance of chromosomes protein 6 [K22804]
- spidr (131532948): DNA repair-scaffolding protein [K22806]
- nsmce1 (131536807): non-structural maintenance of chromosomes element 1 homolog isoform X1 [K22817; EC 2.3.2.27]
- ndnl2 (131532712): non-structural maintenance of chromosomes element 3 [K22823]
- nsmce4a (131552357): non-structural maintenance of chromosomes element 4 [K22825]
- zswim7 (131541567): zinc finger SWIM domain-containing protein 7 [K25770]
